A KEGG organism pathway
Organism: Listeria ivanovii subsp. ivanovii PAM 55 (Prokaryotes > Bacteria > Bacilli > Listeria)
The steps and any description are KEGG's general ones. This genome's genes are matched to them by orthology.

Genes:
* bsh (LIV_2050): Putative conjugated bile acid hydrolase [K01442; EC 3.5.1.24]

Name of this pathway: Secondary bile acid biosynthesis - Listeria ivanovii subsp. ivanovii PAM 55
KEGG pathway liv00121
Class: Metabolism > Lipid metabolism
